Biotin metabolism in unclassified Prevotella (metagenomic species pangenome msp_0918)
Subsystem of Gut microbiome atlas model msp_0918, a genome-scale metabolic model of unclassified Prevotella (metagenomic species pangenome msp_0918). It holds 3 reactions.
The model file names no subsystems; reactions are grouped by the subsystem or pathway that their identifiers have in BiGG, VMH, KEGG or MetaCyc, so a group may be only a fragment of its pathway.

- PPi + Biotinyl-5-AMP → ATP + H+ + BIOT in the cytosol. Biotin:CoA ligase (AMP-forming) (EC 6.2.1.11, 6.3.4.9, 6.3.4.10, 6.3.4.11, 6.3.4.15), no gene assigned.
- L-Alanine + H+ + Pimeloyl-CoA → CoA + CO2 + 8-Amino-7-oxononanoate in the cytosol. 6-Carboxyhexanoyl-CoA:L-alanine C-carboxyhexanoyltransferase (EC 2.3.1.47), no gene assigned.
- Biotinyl-5-AMP + Apo-[carboxylase] → AMP + Holo-[carboxylase] in the cytosol. Biotinyl-5'-AMP:apo-[carboxylase] ligase (AMP-forming) (EC 6.3.4.9, 6.3.4.10, 6.3.4.11, 6.3.4.15), no gene assigned.